pyrimidine salvage pathway

Organism: Zea mays Il14H
Source: MaizeGDB_E2P2_Il14H E2P2 pathway table (computationally predicted pathway/genome database)

Identifier: PWYQT-4445
Pathway class: Pyrimidine Nucleotide Biosynthesis
Linked pathways: 5-phospho-α-D-ribose 1-diphosphate -> PRPP biosynthesis; UMP -> UMP biosynthesis I

Summary (from the reference record of this pathway):
General background: Pyrimidine nucleotide are essential compounds required in a plethora of metabolic events that ensure normal growth, development and reproduction of plants [PMID 16669783]. As true for the nucleotides fabricated in the superpathway of purine nucleotides de novo biosynthesis I pyrimidines are produced in a energy consuming biosynthetic pathway (see UMP biosynthesis), hence plants have developed ways to recycle nucleosides and components in metabolic low-cost pathways such as in the pyrimidine salvage pathway (this pathway). It appears that a tight correlation exists in plants which connects pyrimidine de novo biosynthesis and salvage pathway in a coordinately regulated manner [PMID 15820655]. When cells are at rest the demand for nucleotides can be generally satisfied by reusing preformed nucleosides and bases through the corresponding salvage pathways. It has also been reported that in time of high requisition such as germination, pollen tube growth, flowering, and seed set the salvage pathway appears to be the preferred source for nucleotide production during the first few hours which only later on switches over to the de novo biosynthesis of pyrimidine nucleotides [PMID 14977572]. About the pathway: Uridine 5'-monophosphate (UMP) is the end product of the de novo biosynthesis. UMP can be recycled via two compounds involved in pyrimidine metabolism, i.e. the base uracil and the nucleoside uridine. Uracil is the only base that can be directly reused whereas pyrimidine nucleosides such as uridine and cytidine are restored to their corresponding nucleotides UMP and CMP, respectively [PMID 5075284]. The only enzyme that has been functionally characterized in the Arabidopsis pathway is the bi-functional uridine kinase/ uracil phosphoribosyltransferase (AtUK/UPRT1). The uridine kinase activity was found in the N-terminal region of the gene whereas the uracil phosphoribosyltransferase activity was located in the C-terminal region. The molecular function of UK, i.e. catalyzing the formation of uridine 5'-monophosphate (UMP) from uridine and adenine 5'-triphosphate (ATP) and UPRT, i.e. catalyzing the formation of UMP from uracil and phosphoribosyl-α-1-pyrophosphate (PRPP), respectively was confirmed in mutants and double mutants of E. coli [PMID 17143579]. It has been shown that certain enzymes involved in salvage pathways e.g. uracil phosphoribosyltransferase (UPRT) exist in small gene families in plants with the isoforms being differentially expressed either in the cytosol or plastids [PMID 15806101] [PMID 14593172]. The two other enzymes of the Arabidopsis pyrimidine salvage pathway, i.e. the pyrimidin specific 5'-nucleotidase (EC 3.1.3.5) and the uridine nucleosidase (EC 3.2.2.3) have not yet been cloned and remain to be characterized.

Steps:
1. uridine + H2O => D-ribofuranose + uracil (EC 3.2.2.3; URIDINE-NUCLEOSIDASE-RXN)
   enzyme: uridine nucleosidase, encoded by Zm00028ab032520, Zm00028ab040010, Zm00028ab181180
   follows step 3
2. 5-phospho-α-D-ribose 1-diphosphate + uracil => diphosphate + UMP (EC 2.4.2.9; URACIL-PRIBOSYLTRANS-RXN)
   enzyme: uracil phosphoribosyltransferase, encoded by Zm00028ab037030, Zm00028ab104400, Zm00028ab142430, Zm00028ab216090, Zm00028ab235590, Zm00028ab297360, Zm00028ab423190
3. UMP + H2O => uridine + phosphate (EC 3.1.3.5; RXNQT-4150)
   enzyme: 5'-nucleotidase, encoded by Zm00028ab059810, Zm00028ab158900, Zm00028ab224740, Zm00028ab310360, Zm00028ab321780, Zm00028ab342380, Zm00028ab371080
   follows step 4
4. uridine + GTP => H+ + UMP + GDP (EC 2.7.1.48; URKI-RXN)
   enzyme: uridine/cytidine kinase, encoded by Zm00028ab037030, Zm00028ab104400, Zm00028ab138640, Zm00028ab142430, Zm00028ab216090, Zm00028ab235590, Zm00028ab259600, Zm00028ab432360, Zm00028ab432370

Genes (21): Zm00028ab032520, Zm00028ab040010, Zm00028ab181180, Zm00028ab037030, Zm00028ab104400, Zm00028ab142430, Zm00028ab216090, Zm00028ab235590, Zm00028ab297360, Zm00028ab423190, Zm00028ab059810, Zm00028ab158900, Zm00028ab224740, Zm00028ab310360, Zm00028ab321780, Zm00028ab342380, Zm00028ab371080, Zm00028ab138640, Zm00028ab259600, Zm00028ab432360, Zm00028ab432370
